Pathway: Acarbose and validamycin biosynthesis - Pectobacterium odoriferum
KEGG pathway pcv00525
Organism: Pectobacterium odoriferum (Prokaryotes > Bacteria > Enterobacteria > Pectobacterium)
Projected from a reference pathway through KEGG orthologs, so not all of it need apply to this organism.
Class: Metabolism > Biosynthesis of other secondary metabolites

Reactions:
D-Glucose 1-phosphate => dTDP-glucose. dTTP + D-Glucose 1-phosphate <=> Diphosphate + dTDP-glucose (R02328, EC 2.7.7.24). Catalysed by glucose-1-phosphate thymidylyltransferase: BCS7_06660, BCS7_06725.
dTDP-glucose => dTDP-4-oxo-6-deoxy-D-glucose. dTDP-glucose <=> dTDP-4-oxo-6-deoxy-D-glucose + H2O (R06513, EC 4.2.1.46). Catalysed by dTDP-glucose 4,6-dehydratase: BCS7_20035.

Compounds on the reference map, across all species:
D-Glucose 1-phosphate; dTDP-glucose; dTDP-4-amino-4,6-dideoxy-D-glucose; Acarbose; dTDP-4-oxo-6-deoxy-D-glucose; Validamycin A; 2-epi-5-epi-Valiolone; 2-epi-5-epi-Valiolone 7-phosphate; 5-epi-Valiolone 7-phosphate; 5-epi-Valiolone; 2-Keto-5-epi-valiolone; Valienone; Valienone 7-phosphate; Salbostatin; Cetoniacytone A; Validoxylamine A; alpha-D-Sedoheptulopyranose 7-phosphate; Acarbose 7IV-phosphate; 5-epi-Valiolol 7-phosphate; 1-epi-Valienol 7-phosphate; 1,7-Diphospho-1-epi-valienol; NDP-1-epi-valienol 7-phosphate; dTDP-acarviose-7-phosphate; 1-epi-Valienol 1-phosphate; NDP-1-epi-valienol; Salbostatin 6'-phosphate; Validamine 7-phosphate; Validone 7-phosphate; Validoxylamine A 7'-phosphate; 2-Amino-5-epi-valiolone; 2-Aminovalienone; Cetoniacytone B; Validamycin B; Valienol 1-phosphate; GDP-valienol; Valienol 7-phosphate

Related pathways:
Pentose phosphate pathway; Amino sugar and nucleotide sugar metabolism
